Siroheme biosynthesis in Elstera litoralis

Class: Porphyrin-containing compound metabolism. Proteins placed by automatic annotation (unreviewed entries).

Sub-pathway: sirohydrochlorin from precorrin-2
Step 1 of 1: precorrin-2 dehydrogenase (EC 1.3.1.76). Genes: VZ95_03815 (A0A0F3IV90)
  precorrin-2 + NAD(+) = sirohydrochlorin + NADH + 2 H(+) [RHEA:15613]
